Organism: Brassica rapa
Source: MapMan bin assignment (PLAZA 5.0)

Serine O-alpha-galactosyltransferase (1):
BraA03t12409Z

Beta-1,2-arabinosyltransferase (2):
BraA06t24664Z, BraA08t34917Z

Beta-1,3-arabinofuranosyltransferase (2):
BraA04t18202Z, BraA05t19953Z

MapMan bin: Cell wall organisation > cell wall proteins > hydroxyproline-rich glycoprotein activities > extensin activities > extensin glycosylation
Identifier: 21.4.1.3.3
Parent bin: Cell wall organisation > cell wall proteins > hydroxyproline-rich glycoprotein activities > extensin activities
Child terms with annotated genes: Cell wall organisation > cell wall proteins > hydroxyproline-rich glycoprotein activities > extensin activities > extensin glycosylation > extensin serine O-alpha-galactosyltransferase (1); Cell wall organisation > cell wall proteins > hydroxyproline-rich glycoprotein activities > extensin activities > extensin glycosylation > extensin beta-1,2-arabinosyltransferase (2); Cell wall organisation > cell wall proteins > hydroxyproline-rich glycoprotein activities > extensin activities > extensin glycosylation > extensin beta-1,3-arabinofuranosyltransferase (XEG113) (2)
